MapMan bin: Protein homeostasis > autophagy > nucleation complexes > auxiliary ATG6-stability component TRAF1
Species: Oryza alta
Database: MapMan bin assignment (PLAZA 5.0)
Identifier: 19.3.2.3
Parent bin: Protein homeostasis > autophagy > nucleation complexes

Genes assigned to this bin (6):
- GWHGAZTO057670
- GWHGAZTO084574
- GWHGAZTO005318
- GWHGAZTO035640
- GWHGAZTO015730
- GWHGAZTO067584
